EMBL GEMs Spiroplasma turonicum Tab4c: Nucleotide Metabolism
Organism: Spiroplasma turonicum Tab4c
3 reactions and 3 genes.
The model file names no subsystems; reactions are grouped by the subsystem or pathway that their identifiers have in BiGG, VMH, KEGG or MetaCyc, so a group may be only a fragment of its pathway.

reaction | equation | compartment | EC | gene rule | PMID
Adenylate kinase (Inorganic triphosphate) | AMP + Inorganic triphosphate ⇌ ADP + Diphosphate | cytosol | 2.7.4.3 | WP_075048808.1 | -
CTP synthase  NH3 | ATP + Ammonium + UTP → ADP + CTP + 2 H+ + Phosphate | cytosol | 6.3.4.2 | WP_075048854.1 | -
5-Methylcytosine aminohydrolase | H+ + H2O + 5-Methylcytosine ⇌ Ammonium + Thymine | cytosol | 3.5.4.1 | WP_075047868.1 | -

Genes: WP_075048808.1, WP_075048854.1, WP_075047868.1